L-methionine biosynthesis via de novo pathway in Salinicoccus cyprini

Class: Amino-acid biosynthesis. Proteins placed by automatic annotation (unreviewed entries).

Sub-pathway: L-homoserine from L-aspartate
Step 1 of 3: aspartate kinase (EC 2.7.2.4). Genes: FO441_03365 (A0A558AYJ1), FO441_04785 (A0A558AZB9)
  L-aspartate + ATP = 4-phospho-L-aspartate + ADP [RHEA:23776]
Step 2 of 3: aspartate-semialdehyde dehydrogenase (EC 1.2.1.11). Genes: asd (FO441_04780, A0A558AZB4)
  L-aspartate 4-semialdehyde + phosphate + NADP(+) = 4-phospho-L-aspartate + NADPH + H(+) [RHEA:24284]
Step 3 of 3: homoserine dehydrogenase (EC 1.1.1.3). Genes: FO441_03370 (A0A558AYM2)
  L-homoserine + NADP(+) = L-aspartate 4-semialdehyde + NADPH + H(+) [RHEA:15761]

Sub-pathway: O-acetyl-L-homoserine from L-homoserine
Step 1 of 1: homoserine O-acetyltransferase (EC 2.3.1.31). Genes: metA (FO441_07005, A0A558AV61)
  L-homoserine + acetyl-CoA = O-acetyl-L-homoserine + CoA [RHEA:13701]
